Organism: Mus musculus (translated from human by orthology)

Regulation collected from pathway and interaction resources:
1. Nsmce2 (E3 SUMO-protein ligase NSE2) activates [this gene product] [HINT, IntAct, SPIKE; PMID 18086888, 26496610, 33961781, 16055714]
2. Ar (Androgen receptor) regulates transcription of [this gene product] [HTRIdb; PMID 20610535]
3. Foxp3 (Forkhead box protein P3) regulates transcription of [this gene product] [HTRIdb; PMID 20554955]
4. Binding partners, no direction known: Nscme3l [HINT, IntAct; PMID 18086888, 26496610, 27427983, 33961781]; Nsmce1 [BioGRID, HINT, IntAct; PMID 14701739, 18086888, 26496610, 33961781]; Nsmce3 [HINT, IntAct; PMID 18086888, 26496610, 27427983, 33961781]; Smc5 [HINT, IntAct, Lit-BM-17; PMID 15601840, 18086888, 26496610, 33961781, 32389690, 11408570]

Target: Smc6
Identifier: Q924W5
Protein name: Structural maintenance of chromosomes protein 6